Organism: Bacteriovorax stolpii DSM 12778, genome GCF_002872415.1 (Bdellovibrionota); 7 of 18 orthologous groups of one pathway present.

- GlpA, Glycerol-3-phosphate dehydrogenase (COG0578; EC 1.1.5.3): C0V70_RS08610 (WP_158649622.1, 481 aa)
- GpsA, Glycerol-3-phosphate dehydrogenase (COG0240; EC 1.1.1.94): C0V70_RS06940 (WP_102243141.1, 343 aa)
- HMG1, Hydroxymethylglutaryl-CoA reductase (COG1257; EC 1.1.1.34): C0V70_RS08560 (WP_243733594.1, 458 aa)
- ERG12, Mevalonate kinase (COG1577; EC 2.7.1.36): C0V70_RS08565 (WP_185902996.1, 347 aa), C0V70_RS08575 (WP_102243451.1, 306 aa)
- MVD1, Mevalonate pyrophosphate decarboxylase (COG3407; EC 4.1.1.33): C0V70_RS08570 (WP_102243450.1, 344 aa)
- LldD, Isopentenyl-diphosphate delta-isomerase (COG1304; EC 5.3.3.2): C0V70_RS08555 (WP_102243449.1, 339 aa)
- IspA, Geranylgeranyl pyrophosphate synthase (COG0142; EC 2.5.1.10): C0V70_RS07520 (WP_102243250.1, 313 aa), C0V70_RS09165 (WP_102243561.1, 328 aa)
Not found in this genome: DAK1 (COG2376), GldA (COG0371), PksG (COG3425), ERG8 (COG3890), Idi (COG1443), Dxr (COG0743), IspD (COG1211), IspE (COG1947), IspF (COG0245), IspG (COG0821), IspH (COG0761)

Pathway or system: Isoprenoid biosynthesis.
